Porphyrin metabolism - Gluconobacter albidus
KEGG pathway gal00860
Organism: Gluconobacter albidus (Prokaryotes > Bacteria > Alphaproteobacteria > Gluconobacter)
Derived from the reference map by orthology, which does not show that the pathway is active here.
Class: Metabolism > Metabolism of cofactors and vitamins

Heme biosynthesis, plants and bacteria, glutamate => heme (module M00121, partly present)
(1) L-Glutamate => L-Glutamyl-tRNA(Glu). tRNA(Glu) + L-Glutamate + ATP <=> L-Glutamyl-tRNA(Glu) + Diphosphate + AMP (R05578, EC 6.1.1.17). Catalysed by glutamyl-tRNA synthetase: A0U94_13895, A0U94_02950.
(2) L-Glutamyl-tRNA(Glu) => (S)-4-Amino-5-oxopentanoate. Reaction R04109. No gene is listed for this step.
(3) (S)-4-Amino-5-oxopentanoate => 5-Aminolevulinate. Reaction R02272. No gene is listed for this step.
(4) 5-Aminolevulinate => Porphobilinogen. 2 5-Aminolevulinate <=> Porphobilinogen + 2 H2O (R00036, EC 4.2.1.24). Catalysed by porphobilinogen synthase: A0U94_06425.
(5) Porphobilinogen => Hydroxymethylbilane. 4 Porphobilinogen + H2O <=> Hydroxymethylbilane + 4 Ammonia (R00084, EC 2.5.1.61). Catalysed by hydroxymethylbilane synthase: A0U94_03535.
(6) Hydroxymethylbilane => Uroporphyrinogen III. Hydroxymethylbilane <=> Uroporphyrinogen III + H2O (R03165, EC 4.2.1.75). Catalysed by uroporphyrinogen-III synthase: A0U94_03540.
(7) Uroporphyrinogen III => Coproporphyrinogen III. Uroporphyrinogen III <=> Coproporphyrinogen III + 4 CO2 (R03197, EC 4.1.1.37). Catalysed by uroporphyrinogen decarboxylase: A0U94_12765.
(8) Coproporphyrinogen III => Protoporphyrinogen IX. Coproporphyrinogen III + Oxygen <=> Protoporphyrinogen IX + 2 CO2 + 2 H2O (R03220, EC 1.3.3.3). Catalysed by coproporphyrinogen III oxidase: A0U94_03590.
(9) Protoporphyrinogen IX => Protoporphyrin. Protoporphyrinogen IX + 3 Acceptor <=> Protoporphyrin + 3 Reduced acceptor (R12605, EC 1.3.99.-). Catalysed by protoporphyrinogen IX oxidase: A0U94_12755.
(10) Protoporphyrin => Heme. Protoporphyrin + Fe2+ <=> Heme + 2 H+ (R00310, EC 4.98.1.1). Catalysed by protoporphyrin/coproporphyrin ferrochelatase: hemH (A0U94_11850).

Siroheme biosynthesis, glutamyl-tRNA => siroheme (module M00846, partly present)
(1) L-Glutamyl-tRNA(Glu) => (S)-4-Amino-5-oxopentanoate. Reaction R04109. No gene is listed for this step.
(2) (S)-4-Amino-5-oxopentanoate => 5-Aminolevulinate. Reaction R02272. No gene is listed for this step.
(3) 5-Aminolevulinate => Porphobilinogen. Reaction R00036 (A0U94_06425), as in step 4 of module M00121.
(4) Porphobilinogen => Hydroxymethylbilane. Reaction R00084 (A0U94_03535), as in step 5 of module M00121.
(5) Hydroxymethylbilane => Uroporphyrinogen III. Reaction R03165 (A0U94_03540), as in step 6 of module M00121.
(6) Uroporphyrinogen III => Precorrin 2. 2 S-Adenosyl-L-methionine + Uroporphyrinogen III <=> 2 S-Adenosyl-L-homocysteine + Precorrin 2 (R03194, EC 2.1.1.107). Catalysed by uroporphyrin-III C-methyltransferase / precorrin-2 dehydrogenase / sirohydrochlorin ferrochelatase: A0U94_04435.
(7) Precorrin 2 => Sirohydrochlorin. Precorrin 2 + NAD+ <=> Sirohydrochlorin + NADH + H+ (R03947, EC 1.3.1.76). Catalysed by uroporphyrin-III C-methyltransferase / precorrin-2 dehydrogenase / sirohydrochlorin ferrochelatase: A0U94_04435.
(8) Sirohydrochlorin => Siroheme. Siroheme + 2 H+ <=> Fe2+ + Sirohydrochlorin (R02864, EC 4.99.1.4). Catalysed by uroporphyrin-III C-methyltransferase / precorrin-2 dehydrogenase / sirohydrochlorin ferrochelatase: A0U94_04435.

Further reactions
Hydrogenobyrinate a,c diamide => Cob(II)yrinate a,c diamide. Hydrogenobyrinate a,c diamide + Cobalt ion + ATP + H2O <=> Cob(II)yrinate a,c diamide + Orthophosphate + ADP + H+ (R05227, EC 6.6.1.2). Catalysed by cobaltochelatase CobS: A0U94_07245; cobaltochelatase CobT: A0U94_07250.
Cob(II)yrinate a,c diamide => Adenosyl cobyrinate a,c diamide. 2 ATP + 2 Cob(II)yrinate a,c diamide + [Reduced NADPH---hemoprotein reductase] <=> 2 Triphosphate + 2 Adenosyl cobyrinate a,c diamide + [Oxidized NADPH---hemoprotein reductase] (R12184, EC 2.5.1.17). Catalysed by cob(I)alamin adenosyltransferase: A0U94_07920.
N1-(5-Phospho-alpha-D-ribosyl)-5,6-dimethylbenzimidazole => alpha-Ribazole. N1-(5-Phospho-alpha-D-ribosyl)-5,6-dimethylbenzimidazole + H2O <=> alpha-Ribazole + Orthophosphate (R04594, EC 3.1.3.73). Catalysed by alpha-ribazole phosphatase: A0U94_12860.
Coproporphyrin III => Fe-coproporphyrin III. Fe-coproporphyrin III + 2 H+ <=> Coproporphyrin III + Fe2+ (R11329, EC 4.99.1.9). Catalysed by protoporphyrin/coproporphyrin ferrochelatase: hemH.
Glycine => 5-Aminolevulinate. Succinyl-CoA + Glycine <=> 5-Aminolevulinate + CoA + CO2 (R00830, EC 2.3.1.37). Catalysed by 5-aminolevulinate synthase: A0U94_02270.
Cob(I)yrinate a,c diamide => Adenosyl cobyrinate a,c diamide. Cob(I)yrinate a,c diamide + ATP <=> Adenosyl cobyrinate a,c diamide + Triphosphate (R05220, EC 2.5.1.17). Catalysed by cob(I)alamin adenosyltransferase: A0U94_07920.
Uroporphyrinogen I => Coproporphyrinogen I. Uroporphyrinogen I <=> Coproporphyrinogen I + 4 CO2 (R04972, EC 4.1.1.37). Catalysed by uroporphyrinogen decarboxylase: A0U94_12765.
Fe2+ => Fe3+. Oxygen + 4 Fe2+ + 4 H+ <=> 4 Fe3+ + 2 H2O (R00078, EC 1.16.3.1). Catalysed by bacterioferritin: A0U94_02825, A0U94_13445.
Heme => Heme O. Heme + H2O + trans,trans-Farnesyl diphosphate <=> Heme O + Diphosphate (R07411, EC 2.5.1.141). Catalysed by heme o synthase: A0U94_03445.
Cob(I)alamin => Cobamide coenzyme. ATP + Cob(I)alamin <=> Triphosphate + Cobamide coenzyme (R01492, EC 2.5.1.17). Catalysed by cob(I)alamin adenosyltransferase: A0U94_07920.
Cobinamide => Adenosyl cobinamide. ATP + Cobinamide <=> Triphosphate + Adenosyl cobinamide (R07268, EC 2.5.1.17). Catalysed by cob(I)alamin adenosyltransferase: A0U94_07920.
